Organism: Sediminibacterium TEGAF015, genome GCF_025997995.1 (Bacteroidota); 3 of 24 orthologous groups of one pathway present.

- PduO, Cob(II)alamin adenosyltransferase (COG2096; EC 2.5.1.17): TEGAF0_RS13425 (WP_264898992.1, 186 aa)
- CobS, Cobalamin synthase CobS (adenosylcobinamide-GDP ribazoletransferase) (COG0368; EC 2.7.8.26): TEGAF0_RS11595 (WP_264898411.1, 280 aa)
- CobT, NaMN:DMB phosphoribosyltransferase (COG2038; EC 2.4.2.21): TEGAF0_RS11600 (WP_264898414.1, 341 aa)
Not found in this genome: CysG (COG0007), CobF (COG2243), CobJ (COG1010), CobM (COG2875), CobK (COG2099), CobL (COG2241), CobL (COG2242), CobH (COG2082), CobB (COG1797), CobN (COG1429), CobT2 (COG4547), BtuR (COG2109), CobQ (COG1492), CbiB (COG1270), CobY (COG2266), CobU (COG2087), CbiK (COG4822), SirB (COG2138), CbiG (COG2073), CbiD (COG1903), CbiZ (COG1865)

Pathway or system: Cobalamine/B12 biosynthesis.
